Organism: Xenorhabdus cabanillasii. Proteins placed by automatic annotation (unreviewed entries).

Sub-pathway: KDO(2)-lipid A from CMP-3-deoxy-D-manno-octulosonate and lipid IV(A)
Step 3 of 4: Kdo2-lipid IVA acyltransferase (EC 2.3.1.241). Genes: lpxL (BDD26_3593, A0A3D9UGQ1)
  an alpha-Kdo-(2->4)-alpha-Kdo-(2->6)-lipid IVA + a fatty acyl-[ACP] = an alpha-Kdo-(2->4)-alpha-Kdo-(2->6)-(acyl)-lipid IVA + holo-[ACP] [RHEA:69396]

Not placed at a step:
Other members. Genes: acpP (BDD26_2642, A0A3D9UIP3)

Pathway: KDO(2)-lipid A biosynthesis (glycolipid biosynthesis) in Xenorhabdus cabanillasii.
